One subsystem of EMBL GEMs Tardiphaga robiniae Vaf 07, a genome-scale metabolic model of Tardiphaga robiniae Vaf 07: 147 reactions and 137 genes (part 2 of 2).
The model file names no subsystems; reactions are grouped by the subsystem or pathway that their identifiers have in BiGG, VMH, KEGG or MetaCyc, so a group may be only a fragment of its pathway.

78. Nitrate transport via ABC system (periplasm), EC 3.6.3.26
   ATP [cytosol] + H2O [cytosol] + Nitrate [periplasm] → ADP [cytosol] + H+ [cytosol] + Nitrate [cytosol] + Phosphate [cytosol]
   Genes: WP_068735486.1 and WP_068735490.1

79. Oxaloacetate transport via proton symport 2 H  periplasm
   2 H+ [periplasm] + Oxaloacetate [periplasm] → 2 H+ [cytosol] + Oxaloacetate [cytosol]
   Genes: WP_068731177.1

80. Orotate transport via proton symport (2 H) (periplasm)
   2 H+ [periplasm] + Orotate [periplasm] → 2 H+ [cytosol] + Orotate [cytosol]
   Genes: WP_068731177.1

81. Oxalate:Formate antiporter (periplasm)
   Formate [cytosol] + Oxalate [periplasm] ⇌ Oxalate [cytosol] + Formate [periplasm]
   Genes: WP_068730528.1

82. Phosphatidate transport via ABC system (n-C12:0, periplasm)
   ATP [cytosol] + H2O [cytosol] + 1,2-didodecanoyl-sn-glycerol 3-phosphate [cytosol] → ADP [cytosol] + H+ [cytosol] + Phosphate [cytosol] + 1,2-didodecanoyl-sn-glycerol 3-phosphate [periplasm]
   Genes: WP_068730575.1 or WP_068735138.1 or WP_068738161.1

83. Phosphatidate transport via ABC system (n-C14:0, periplasm)
   ATP [cytosol] + H2O [cytosol] + 1,2-ditetradecanoyl-sn-glycerol 3-phosphate [cytosol] → ADP [cytosol] + H+ [cytosol] + Phosphate [cytosol] + 1,2-ditetradecanoyl-sn-glycerol 3-phosphate [periplasm]
   Genes: WP_068730575.1 or WP_068735138.1 or WP_068738161.1

84. Phosphatidate transport via ABC system (n-C14:1, periplasm)
   ATP [cytosol] + H2O [cytosol] + 1,2-ditetradec-7-enoyl-sn-glycerol 3-phosphate [cytosol] → ADP [cytosol] + H+ [cytosol] + Phosphate [cytosol] + 1,2-ditetradec-7-enoyl-sn-glycerol 3-phosphate [periplasm]
   Genes: WP_068730575.1 or WP_068735138.1 or WP_068738161.1

85. Phosphatidate transport via ABC system (n-C16:0, periplasm)
   ATP [cytosol] + H2O [cytosol] + 1,2-dihexadecanoyl-sn-glycerol 3-phosphate [cytosol] → ADP [cytosol] + H+ [cytosol] + Phosphate [cytosol] + 1,2-dihexadecanoyl-sn-glycerol 3-phosphate [periplasm]
   Genes: WP_068730575.1 or WP_068735138.1 or WP_068738161.1

86. Phosphatidate transport via ABC system (n-C16:1, periplasm)
   ATP [cytosol] + H2O [cytosol] + 1,2-dihexadec-9-enoyl-sn-glycerol 3-phosphate [cytosol] → ADP [cytosol] + H+ [cytosol] + Phosphate [cytosol] + 1,2-dihexadec-9-enoyl-sn-glycerol 3-phosphate [periplasm]
   Genes: WP_068730575.1 or WP_068735138.1 or WP_068738161.1

87. Phosphatidate transport via ABC system (n-C18:0, periplasm)
   ATP [cytosol] + H2O [cytosol] + 1,2-dioctadecanoyl-sn-glycerol 3-phosphate [cytosol] → ADP [cytosol] + H+ [cytosol] + Phosphate [cytosol] + 1,2-dioctadecanoyl-sn-glycerol 3-phosphate [periplasm]
   Genes: WP_068730575.1 or WP_068735138.1 or WP_068738161.1

88. Phosphatidate transport via ABC system (n-C18:1, periplasm)
   ATP [cytosol] + H2O [cytosol] + 1,2-dioctadec-11-enoyl-sn-glycerol 3-phosphate [cytosol] → ADP [cytosol] + H+ [cytosol] + Phosphate [cytosol] + 1,2-dioctadec-11-enoyl-sn-glycerol 3-phosphate [periplasm]
   Genes: WP_068730575.1 or WP_068735138.1 or WP_068738161.1

89. Phenylacetic acid transport via sodium symport MSF
   Sodium [periplasm] + Phenylacetic acid [periplasm] ⇌ Sodium [cytosol] + Phenylacetic acid [cytosol]

90. Phosphatidylethanolamine transport via ABC system (n-C12:0, periplasm)
   ATP [cytosol] + H2O [cytosol] + Phosphatidylethanolamine (didodecanoyl, n-C12:0) [cytosol] → ADP [cytosol] + H+ [cytosol] + Phosphate [cytosol] + Phosphatidylethanolamine (didodecanoyl, n-C12:0) [periplasm]
   Genes: WP_068729307.1 or WP_068730575.1 or WP_068735138.1 or WP_068738161.1

91. Phosphatidylethanolamine transport via ABC system (n-C14:0, periplasm)
   ATP [cytosol] + H2O [cytosol] + Phosphatidylethanolamine (ditetradecanoyl, n-C14:0) [cytosol] → ADP [cytosol] + H+ [cytosol] + Phosphate [cytosol] + Phosphatidylethanolamine (ditetradecanoyl, n-C14:0) [periplasm]
   Genes: WP_068730575.1 or WP_068735138.1 or WP_068738161.1

92. Phosphatidylethanolamine transport via ABC system (n-C14:1, periplasm)
   ATP [cytosol] + H2O [cytosol] + Phosphatidylethanolamine (ditetradec-7-enoyl, n-C14:1) [cytosol] → ADP [cytosol] + H+ [cytosol] + Phosphate [cytosol] + Phosphatidylethanolamine (ditetradec-7-enoyl, n-C14:1) [periplasm]
   Genes: WP_068730575.1 or WP_068735138.1 or WP_068738161.1

93. Phosphatidylethanolamine transport via ABC system (n-C16:0, periplasm)
   ATP [cytosol] + H2O [cytosol] + Phosphatidylethanolamine (dihexadecanoyl, n-C16:0) [cytosol] → ADP [cytosol] + H+ [cytosol] + Phosphate [cytosol] + Phosphatidylethanolamine (dihexadecanoyl, n-C16:0) [periplasm]
   Genes: WP_068729307.1 or WP_068730575.1 or WP_068735138.1 or WP_068738161.1

94. Phosphatidylethanolamine transport via ABC system (n-C16:1, periplasm)
   ATP [cytosol] + H2O [cytosol] + Phosphatidylethanolamine (dihexadec-9enoyl, n-C16:1) [cytosol] → ADP [cytosol] + H+ [cytosol] + Phosphate [cytosol] + Phosphatidylethanolamine (dihexadec-9enoyl, n-C16:1) [periplasm]
   Genes: WP_068729307.1 or WP_068730575.1 or WP_068735138.1 or WP_068738161.1

95. Phosphatidylethanolamine transport via ABC system (n-C18:0, periplasm)
   ATP [cytosol] + H2O [cytosol] + Phosphatidylethanolamine (dioctadecanoyl, n-C18:0) [cytosol] → ADP [cytosol] + H+ [cytosol] + Phosphate [cytosol] + Phosphatidylethanolamine (dioctadecanoyl, n-C18:0) [periplasm]
   Genes: WP_068729307.1 or WP_068730575.1 or WP_068735138.1 or WP_068738161.1

96. Phosphatidylethanolamine transport via ABC system (n-C18:1, periplasm)
   ATP [cytosol] + H2O [cytosol] + Phosphatidylethanolamine (dioctadec-11-enoyl, n-C18:1) [cytosol] → ADP [cytosol] + H+ [cytosol] + Phosphate [cytosol] + Phosphatidylethanolamine (dioctadec-11-enoyl, n-C18:1) [periplasm]
   Genes: WP_068729307.1 or WP_068730575.1 or WP_068735138.1 or WP_068738161.1

97. Phosphatidylglycerol transport via ABC system (n-C12:0, periplasm)
   ATP [cytosol] + H2O [cytosol] + Phosphatidylglycerol (didodecanoyl, n-C12:0) [cytosol] → ADP [cytosol] + H+ [cytosol] + Phosphate [cytosol] + Phosphatidylglycerol (didodecanoyl, n-C12:0) [periplasm]
   Genes: WP_068730575.1 or WP_068735138.1 or WP_068738161.1

98. Phosphatidylglycerol transport via ABC system (n-C14:0, periplasm)
   ATP [cytosol] + H2O [cytosol] + Phosphatidylglycerol (ditetradecanoyl, n-C14:0) [cytosol] → ADP [cytosol] + H+ [cytosol] + Phosphate [cytosol] + Phosphatidylglycerol (ditetradecanoyl, n-C14:0) [periplasm]
   Genes: WP_068730575.1 or WP_068735138.1 or WP_068738161.1

99. Phosphatidylglycerol transport via ABC system (n-C14:1, periplasm)
   ATP [cytosol] + H2O [cytosol] + Phosphatidylglycerol (ditetradec-7-enoyl, n-C14:1) [cytosol] → ADP [cytosol] + H+ [cytosol] + Phosphate [cytosol] + Phosphatidylglycerol (ditetradec-7-enoyl, n-C14:1) [periplasm]
   Genes: WP_068730575.1 or WP_068735138.1 or WP_068738161.1

100. Phosphatidylglycerol transport via ABC system (n-C16:0, periplasm)
   ATP [cytosol] + H2O [cytosol] + Phosphatidylglycerol (dihexadecanoyl, n-C16:0) [cytosol] → ADP [cytosol] + H+ [cytosol] + Phosphate [cytosol] + Phosphatidylglycerol (dihexadecanoyl, n-C16:0) [periplasm]
   Genes: WP_068730575.1 or WP_068735138.1 or WP_068738161.1

101. Phosphatidylglycerol transport via ABC system (n-C16:1, periplasm)
   ATP [cytosol] + H2O [cytosol] + Phosphatidylglycerol (dihexadec-9-enoyl, n-C16:1) [cytosol] → ADP [cytosol] + H+ [cytosol] + Phosphate [cytosol] + Phosphatidylglycerol (dihexadec-9-enoyl, n-C16:1) [periplasm]
   Genes: WP_068730575.1 or WP_068735138.1 or WP_068738161.1

102. Phosphatidylglycerol transport via ABC system (n-C18:0, periplasm)
   ATP [cytosol] + H2O [cytosol] + Phosphatidylglycerol (dioctadecanoyl, n-C18:0) [cytosol] → ADP [cytosol] + H+ [cytosol] + Phosphate [cytosol] + Phosphatidylglycerol (dioctadecanoyl, n-C18:0) [periplasm]
   Genes: WP_068730575.1 or WP_068735138.1 or WP_068738161.1

103. Phosphatidylglycerol transport via ABC system (n-C18:1, periplasm)
   ATP [cytosol] + H2O [cytosol] + Phosphatidylglycerol (dioctadec-11-enoyl, n-C18:1) [cytosol] → ADP [cytosol] + H+ [cytosol] + Phosphate [cytosol] + Phosphatidylglycerol (dioctadec-11-enoyl, n-C18:1) [periplasm]
   Genes: WP_068730575.1 or WP_068735138.1 or WP_068738161.1

104. Phosphatidylglycerophosphate transport via ABC system (n-C16:0, periplasm)
   ATP [cytosol] + H2O [cytosol] + Phosphatidylglycerophosphate (dihexadecanoyl, n-C16:0) [cytosol] → ADP [cytosol] + H+ [cytosol] + Phosphate [cytosol] + Phosphatidylglycerophosphate (dihexadecanoyl, n-C16:0) [periplasm]
   Genes: WP_068729307.1 or WP_068730575.1 or WP_068735138.1 or WP_068738161.1

105. Phosphatidylglycerophosphate transport via ABC system (n-C18:0, periplasm)
   ATP [cytosol] + H2O [cytosol] + Phosphatidylglycerophosphate (dioctadecanoyl, n-C18:0) [cytosol] → ADP [cytosol] + H+ [cytosol] + Phosphate [cytosol] + Phosphatidylglycerophosphate (dioctadecanoyl, n-C18:0) [periplasm]
   Genes: WP_068729307.1 or WP_068730575.1 or WP_068735138.1 or WP_068738161.1

106. Protoheme transport via ABC system (periplasm), EC 3.6.3.41
   ATP [cytosol] + H2O [cytosol] + Protoheme [cytosol] → ADP [cytosol] + H+ [cytosol] + Phosphate [cytosol] + Protoheme [periplasm]
   Genes: (WP_068730073.1 and WP_068730075.1 and WP_068730077.1) or (WP_068730762.1 and WP_068730787.1 and WP_068730788.1)

107. L-phenylalanine reversible transport via proton symport (periplasm)
   H+ [periplasm] + L-Phenylalanine [periplasm] ⇌ H+ [cytosol] + L-Phenylalanine [cytosol]
   Genes: WP_081421758.1

108. Inorganic diphosphatase (one proton translocation) (periplasm), EC 3.6.1.1
   H2O [cytosol] + Diphosphate [cytosol] → 2 Phosphate [cytosol] + H+ [periplasm]
   Genes: WP_068730968.1

109. H+/Propionate symporter (periplasm)
   H+ [periplasm] + Propionate (n-C3:0) [periplasm] → H+ [cytosol] + Propionate (n-C3:0) [cytosol]

110. 3-phenylpropionate transport via proton symport, reversible (periplasm)
   H+ [periplasm] + Phenylpropanoate [periplasm] ⇌ H+ [cytosol] + Phenylpropanoate [cytosol]
   Genes: WP_068735566.1

111. L-proline transport via ABC system (periplasm)
   ATP [cytosol] + H2O [cytosol] + L-Proline [periplasm] → ADP [cytosol] + H+ [cytosol] + Phosphate [cytosol] + L-Proline [cytosol]
   Genes: (WP_068730364.1 and WP_068736450.1 and WP_068736452.1 and WP_068736454.1) or (WP_068733464.1 and WP_068738604.1 and WP_068738606.1 and WP_068738610.1 and WP_081422121.1)

112. L-proline reversible transport via proton symport (periplasm)
   H+ [periplasm] + L-Proline [periplasm] ⇌ H+ [cytosol] + L-Proline [cytosol]
   Genes: WP_068732640.1 or WP_068738845.1

113. L-Prolinylglycine (Pro-Gly) transport via ABC system (periplasm)
   ATP [cytosol] + H2O [cytosol] + L-Prolinylglycine [periplasm] → ADP [cytosol] + H+ [cytosol] + Phosphate [cytosol] + L-Prolinylglycine [cytosol]
   Genes: (WP_068733360.1 and WP_068734743.1 and WP_068735740.1 and WP_068737415.1 and WP_086937144.1) or (WP_068734743.1 and WP_068735740.1 and WP_068737413.1 and WP_068737500.1 and WP_068738553.1)

114. Putrescine transport via ABC system (periplasm), EC 3.6.3.31
   ATP [cytosol] + H2O [cytosol] + Putrescine [periplasm] → ADP [cytosol] + H+ [cytosol] + Phosphate [cytosol] + Putrescine [cytosol]
   Genes: WP_068738507.1 or (WP_068728770.1 and WP_068728774.1 and WP_068728776.1 and WP_068730586.1) or (WP_068728770.1 and WP_068728774.1 and WP_068728776.1 and WP_086937137.1) or (WP_068728770.1 and WP_068728776.1 and WP_068730586.1 and WP_068733317.1) or (WP_068734598.1 and WP_068738507.1 and WP_086937079.1 and WP_086937160.1)

115. D-ribose transport via ABC system (periplasm), EC 3.6.3.17
   ATP [cytosol] + H2O [cytosol] + D-Ribose [periplasm] → ADP [cytosol] + H+ [cytosol] + Phosphate [cytosol] + D-Ribose [cytosol]
   Genes: WP_068734907.1

116. Salmochelin S4 transport via ABC system periplasm
   ATP [cytosol] + H2O [cytosol] + Salmochelin-S4 [cytosol] → ADP [cytosol] + H+ [cytosol] + Phosphate [cytosol] + Salmochelin-S4 [periplasm]
   Genes: WP_068738137.1

117. L-serine reversible transport via proton symport (periplasm)
   H+ [periplasm] + L-Serine [periplasm] ⇌ H+ [cytosol] + L-Serine [cytosol]

118. Shikimate transport in via proton symport (periplasm)
   H+ [periplasm] + Shikimate [periplasm] → H+ [cytosol] + Shikimate [cytosol]
   Genes: WP_068736152.1 or WP_068738845.1

119. Sulfite transport via ABC system (periplasm)
   ATP [cytosol] + H2O [cytosol] + Sulfite [periplasm] → ADP [cytosol] + H+ [cytosol] + Phosphate [cytosol] + Sulfite [cytosol]
   Genes: WP_068735107.1 and WP_068735109.1 and WP_068735408.1 and WP_086937087.1

120. Sulfoacetate transport via ABC system (periplasm)
   ATP [cytosol] + H2O [cytosol] + Sulfoacetate [periplasm] → ADP [cytosol] + H+ [cytosol] + Phosphate [cytosol] + Sulfoacetate [cytosol]
   Genes: (WP_068729785.1 and WP_068731693.1 and WP_068731704.1) or (WP_068729785.1 and WP_068731693.1 and WP_068732124.1) or (WP_068729785.1 and WP_068731693.1 and WP_068733727.1)

121. T4HCINNM transport via diffusion  periplasm
   Trans 4 Hydroxycinnamate [periplasm] ⇌ Trans 4 Hydroxycinnamate [cytosol]

122. D Tartrate facilitated transport periplasm
   D-tartrate [periplasm] ⇌ D-tartrate [cytosol]

123. Taurine transport via ABC system (periplasm), EC 3.6.3.36
   ATP [cytosol] + H2O [cytosol] + Taurine [periplasm] → ADP [cytosol] + H+ [cytosol] + Phosphate [cytosol] + Taurine [cytosol]
   Genes: (WP_068729785.1 and WP_068730428.1 and WP_068738618.1) or (WP_068732687.1 and WP_068735277.1 and WP_068738101.1) or (WP_068735277.1 and WP_068737043.1 and WP_068737891.1)

124. L-threonine transport via ABC system (periplasm)
   ATP [cytosol] + H2O [cytosol] + L-Threonine [periplasm] → ADP [cytosol] + H+ [cytosol] + Phosphate [cytosol] + L-Threonine [cytosol]
   Genes: (WP_068735814.1 and WP_068736013.1 and WP_068736015.1 and WP_068736019.1 and WP_086937111.1) or (WP_068736013.1 and WP_068736015.1 and WP_068736019.1 and WP_068737797.1 and WP_086937111.1) or (WP_068736013.1 and WP_068736015.1 and WP_068737797.1 and WP_068738207.1 and WP_086937111.1)

125. L-tyrosine reversible transport via proton symport (periplasm)
   H+ [periplasm] + L-Tyrosine [periplasm] ⇌ H+ [cytosol] + L-Tyrosine [cytosol]
   Genes: WP_081421758.1

126. Urea transport via facilitate diffusion (periplasm)
   Urea [periplasm] ⇌ Urea [cytosol]

127. L-valine transport via ABC system (periplasm)
   ATP [cytosol] + H2O [cytosol] + L-Valine [periplasm] → ADP [cytosol] + H+ [cytosol] + Phosphate [cytosol] + L-Valine [cytosol]
   Genes: (WP_068730364.1 and WP_068736450.1 and WP_068736452.1 and WP_068736454.1) or (WP_068729545.1 and WP_068734802.1 and WP_068734804.1 and WP_068734806.1 and WP_068734808.1) or (WP_068735814.1 and WP_068736013.1 and WP_068736015.1 and WP_068736019.1 and WP_086937111.1) or (WP_068736008.1 and WP_068736013.1 and WP_068736015.1 and WP_068736019.1 and WP_068737794.1) or (WP_068736013.1 and WP_068736015.1 and WP_068736019.1 and WP_068737797.1 and WP_086937111.1) or (WP_068736013.1 and WP_068736015.1 and WP_068737797.1 and WP_068738207.1 and WP_086937111.1)

128. Arsenate reversible transport via symport (periplasm)
   H+ [periplasm] + Arsenate [periplasm] ⇌ Arsenate [cytosol] + H+ [cytosol]
   Genes: WP_068731014.1

129. Arsenate transporter via sodium antiport (periplasm)
   Arsenate [cytosol] + Sodium [periplasm] → Sodium [cytosol] + Arsenate [periplasm]
   Genes: WP_068733880.1

130. D-carnitine outward transport (H+ antiport)
   D-Carnitine [periplasm] + H+ [periplasm] ⇌ D-Carnitine [cytosol] + H+ [cytosol]
   Genes: WP_068732640.1 or WP_068738845.1

131. L-carnitine/D-carnitine antiporter (periplasm)
   D-Carnitine [cytosol] + L-Carnitine [periplasm] → L-Carnitine [cytosol] + D-Carnitine [periplasm]

132. Chromate transport via ABC system (periplasm)
   ATP [cytosol] + H2O [cytosol] + Chromate [periplasm] → ADP [cytosol] + H+ [cytosol] + Phosphate [cytosol] + Chromate [cytosol]
   Genes: WP_068735107.1 and WP_068735109.1 and WP_068735408.1 and WP_086937087.1

133. Chromate transport out via proton antiport (cytoplasm to periplasm)
   H+ [periplasm] + Chromate [cytosol] → H+ [cytosol] + Chromate [periplasm]
   Genes: WP_068734036.1 and WP_068734038.1

134. L-cysteine uptake via ABC system (periplasm), EC 3.6.3.21
   ATP [cytosol] + H2O [cytosol] + L-Cysteine [periplasm] → ADP [cytosol] + L-Cysteine [cytosol] + H+ [cytosol] + Phosphate [cytosol]
   Genes: WP_068733858.1 and WP_068733862.1 and WP_086937081.1

135. L-cysteine export via facilitated transport
   L-Cysteine [cytosol] → L-Cysteine [periplasm]
   Genes: WP_068738457.1 or WP_068738459.1

136. Glutathione export via ABC system (cytoplasm to periplasm)
   ATP [cytosol] + Reduced glutathione [cytosol] + H2O [cytosol] → ADP [cytosol] + H+ [cytosol] + Phosphate [cytosol] + Reduced glutathione [periplasm]

137. Reduced glutathione via ABC system (periplasm)
   ATP [cytosol] + H2O [cytosol] + Reduced glutathione [periplasm] → ADP [cytosol] + Reduced glutathione [cytosol] + H+ [cytosol] + Phosphate [cytosol]
   Genes: (WP_068733356.1 and WP_068736138.1 and WP_068736217.1 and WP_068737405.1) or (WP_068736138.1 and WP_068736217.1 and WP_068737343.1 and WP_068737347.1) or (WP_068736138.1 and WP_068736217.1 and WP_068737347.1 and WP_068737405.1)

138. Indole transport via proton symport, irreversible (periplasm)
   H+ [cytosol] + Indole [cytosol] → H+ [periplasm] + Indole [periplasm]
   Genes: WP_081421892.1 or (WP_068733481.1 and WP_081421892.1) or (WP_068731860.1 and WP_068733481.1 and WP_081421892.1)

139. Indole transport via proton symport, reversible (periplasm)
   H+ [periplasm] + Indole [periplasm] ⇌ H+ [cytosol] + Indole [cytosol]

140. Lactose transport via proton aniport (periplasm)
   Lactose [cytosol] + H+ [periplasm] → H+ [cytosol] + Lactose [periplasm]
   Genes: WP_081422036.1

141. Lactose transport via proton symport (periplasm)
   H+ [periplasm] + Lactose [periplasm] ⇌ H+ [cytosol] + Lactose [cytosol]

142. L-lysine transport via ABC system (periplasm), EC 3.6.3.21
   ATP [cytosol] + H2O [cytosol] + L-Lysine [periplasm] → ADP [cytosol] + H+ [cytosol] + L-Lysine [cytosol] + Phosphate [cytosol]
   Genes: WP_068734702.1 and WP_068734816.1

143. L-lysine transport out via proton antiport (cytoplasm to periplasm)
   L-Lysine [cytosol] + H+ [periplasm] → H+ [cytosol] + L-Lysine [periplasm]
   Genes: WP_086936998.1

144. Melibiose transport in via symport (periplasm)
   H+ [periplasm] + Melibiose [periplasm] → H+ [cytosol] + Melibiose [cytosol]

145. Melibiose transport in via antiport (periplasm)
   Melibiose [cytosol] + H+ [periplasm] → H+ [cytosol] + Melibiose [periplasm]
   Genes: WP_081422036.1

146. Spermidine transport via ABC system (periplasm), EC 3.6.3.31
   ATP [cytosol] + H2O [cytosol] + Spermidine [periplasm] → ADP [cytosol] + H+ [cytosol] + Phosphate [cytosol] + Spermidine [cytosol]
   Genes: WP_068734598.1 and WP_068738507.1 and WP_086937079.1 and WP_086937160.1

147. Spermidine transport out via proton antiport (periplasm)
   Spermidine [cytosol] + H+ [periplasm] → H+ [cytosol] + Spermidine [periplasm]
   Genes: WP_068733204.1 and WP_068736812.1

Subsystem: Transport, Inner Membrane